# Xanthomonas translucens pv. undulosa LW16

Carbohydrate-active enzymes of this genome, by CAZy family (locus or protein name [GenBank protein]).
Taxonomy ID: 487909
Lineage: cellular organisms; Bacteria; Pseudomonadati; Pseudomonadota; Gammaproteobacteria; Lysobacterales; Lysobacteraceae; Xanthomonas; Xanthomonas translucens group; Xanthomonas translucens
Glycoside Hydrolases (GH) in 81 proteins; GlycosylTransferases (GT) in 43 proteins; Polysaccharide Lyases (PL) in 1 proteins; Carbohydrate Esterases (CE) in 4 proteins; Carbohydrate-Binding Modules (CBM) in 16 proteins

GH2 (4): F0H32_16400 [QEO27541.1]; F0H32_14055 [QEO27175.1]; F0H32_14065 [QEO27177.1]; F0H32_06290 [QEO28301.1]
GH3 (6): F0H32_02140 [QEO25157.1]; F0H32_14060 [QEO27176.1]; F0H32_07880 [QEO26116.1]; F0H32_08470 [QEO26221.1]; F0H32_06125 (NagZ) [QEO25813.1]; F0H32_20125 [QEO28160.1]
GH4 (1): F0H32_02020 [QEO28233.1]
GH5 (3): F0H32_00760 [QEO24930.1]; F0H32_00765 [QEO24931.1]; F0H32_00755 [QEO24929.1]
GH5+CBM2 (1): F0H32_17990 [QEO28484.1]
GH9 (1): F0H32_07455 [QEO28320.1]
GH10 (2): F0H32_20090 [QEO28155.1]; F0H32_20080 [QEO28527.1]
GH13 (3): F0H32_02915 (TreY) [QEO25287.1]; F0H32_02635 (TreS) [QEO25240.1]; F0H32_16120 [QEO28458.1]
GH15 (2): F0H32_15005 [QEO27312.1]; F0H32_19550 [QEO28071.1]
GH18 (1): F0H32_14045 [QEO27173.1]
GH19 (2): F0H32_14285 [QEO27210.1]; F0H32_14325 [QEO27215.1]
GH20 (1): F0H32_14050 [QEO27174.1]
GH23 (3): F0H32_18005 [QEO27823.1]; F0H32_12075 [QEO26838.1]; F0H32_16345 [QEO27532.1]
GH23+CBM50 (2): F0H32_06995 [QEO25966.1]; F0H32_04355 [QEO25531.1]
GH28 (2): F0H32_03160 [QEO25331.1]; F0H32_07570 [QEO26068.1]
GH29 (2): F0H32_06030 [QEO25796.1]; F0H32_14040 [QEO27172.1]
GH30 (2): F0H32_18085 [QEO28487.1]; F0H32_06285 [QEO25841.1]
GH31 (1): F0H32_09870 [QEO26451.1]
GH33 (1): F0H32_14655 [QEO27260.1]
GH35 (1): F0H32_14085 [QEO27181.1]
GH37 (1): F0H32_18000 (TreA) [QEO27822.1]
GH42 (1): F0H32_18080 [QEO27833.1]
GH43 (2): F0H32_20060 [QEO28152.1]; F0H32_07390 [QEO26035.1]
GH43+CBM91 (2): F0H32_20130 [QEO28161.1]; F0H32_00345 [QEO24866.1]
GH51 (1): F0H32_05945 [QEO28296.1]
GH67 (1): F0H32_20145 [QEO28163.1]
GH73 (1): F0H32_10675 (FlgJ) [QEO26590.1]
GH77 (1): F0H32_02920 (MalQ) [QEO25288.1]
GH89 (1): F0H32_16395 [QEO28462.1]
GH92 (2): F0H32_14080 [QEO27180.1]; F0H32_02625 (fragment) [QEO25238.1]
GH94 (1): F0H32_19905 [QEO28131.1]
GH97 (1): F0H32_05920 [QEO25777.1]
GH98+CBM35 (1): F0H32_03370 [QEO25368.1]
GH103 (3): F0H32_07980 [QEO28327.1]; F0H32_00695 [QEO24923.1]; F0H32_03165 (MltB) [QEO25332.1]
GH108 (1): F0H32_11870 [QEO26803.1]
GH113 (1): F0H32_16885 (fragment) [QEO28469.1]
GH121 (1): F0H32_07385 [QEO26034.1]
GH125 (1): F0H32_14075 [QEO27179.1]
GH127 (1): F0H32_13140 [QEO27016.1]
GH144 (1): F0H32_09220 [QEO26348.1]
GH146 (2): F0H32_05915 [QEO25776.1]; F0H32_07405 [QEO26037.1]
GH186 (1): F0H32_20250 [QEO28184.1]
GH189+GH94 (1): F0H32_04940 [QEO28271.1]
GHnc (3): F0H32_05865 [QEO25768.1]; F0H32_04635 (MltG) [QEO25577.1]; F0H32_03170 [QEO25333.1]
GHnc+GH13 (1): F0H32_02630 [QEO25239.1]
GT2 (12): F0H32_17905 [QEO27807.1]; F0H32_17840 [QEO27794.1]; F0H32_02955 (MdoH) [QEO25292.1]; F0H32_13825 [QEO27137.1]; F0H32_19595 [QEO28079.1]; F0H32_16905 [QEO27629.1]; F0H32_19805 [QEO28114.1]; F0H32_17285 [QEO27695.1]; F0H32_16895 [QEO27627.1]; F0H32_04970 [QEO25630.1]; F0H32_10375 [QEO26536.1]; F0H32_02540 [QEO25226.1]
GT2+GT2 (2): F0H32_10785 [QEO26612.1]; F0H32_17280 [QEO27694.1]
GT2+GTnc (1): F0H32_05095 [QEO25654.1]
GT4 (5): F0H32_10335 [QEO26528.1]; F0H32_08235 [QEO26180.1]; F0H32_16010 [QEO27476.1]; F0H32_04235 [QEO25515.1]; F0H32_10340 [QEO26529.1]
GT5 (1): F0H32_02935 (GlgA) [QEO25290.1]
GT9 (1): F0H32_04400 [QEO25537.1]
GT19 (1): F0H32_12665 (LpxB) [QEO28396.1]
GT20 (2): F0H32_19920 [QEO28133.1]; F0H32_15010 (OtsA) [QEO27313.1]
GT26 (1): F0H32_08260 [QEO26185.1]
GT28 (1): F0H32_16625 (MurG) [QEO27580.1]
GT30 (1): F0H32_15995 [QEO27473.1]
GT41 (1): F0H32_03710 [QEO25427.1]
GT51 (4): F0H32_15705 [QEO27425.1]; F0H32_13830 (MtgA) [QEO28415.1]; F0H32_05100 (MrcB) [QEO25655.1]; F0H32_04785 (PbpC) [QEO25603.1]
GT70 (1): F0H32_08250 (fragment) [QEO26183.1]
GT94 (1): F0H32_08240 [QEO26181.1]
GT119 (2): F0H32_16630 (FtsW) [QEO27581.1]; F0H32_03150 (RodA) [QEO25329.1]
GT121 (2): F0H32_02535 [QEO25225.1]; F0H32_16005 [QEO27475.1]
GT138 (1): F0H32_12950 [QEO26985.1]
GTnc (2): F0H32_16935 [QEO27634.1]; F0H32_02530 [QEO25224.1]
PL4 (1): F0H32_16225 [QEO27514.1]
CE8 (1): F0H32_07565 [QEO26067.1]
CE9 (1): F0H32_16365 (NagA) [QEO27536.1]
CE11 (1): F0H32_16595 [QEO27574.1]
CE20 (1): F0H32_20140 [QEO28531.1]
CBM13+CBM13 (1): F0H32_05220 [QEO28275.1]
CBM48+GH13 (5): F0H32_02640 (GlgB) [QEO25241.1]; F0H32_02930 [QEO25289.1]; F0H32_02905 (GlgX) [QEO25286.1]; F0H32_11240 (GlgX) [QEO26693.1]; F0H32_02925 (TreZ) [QEO28244.1]
CBM50 (4): F0H32_14355 [QEO27220.1]; F0H32_02505 [QEO25219.1]; F0H32_02275 [QEO25180.1]; F0H32_11335 [QEO26709.1]